Organism: Allium sativum
Source: MapMan bin assignment (PLAZA 5.0)

Genes assigned to this bin (5):
Asa0G05354, Asa4G05234, Asa4G05235, Asa8G04170, Asa0G05355

MapMan bin: Cytoskeleton organisation > actin and tubulin folding > post-CCT Tubulin folding pathway > TFC tubulin folding cofactors > cofactor (TFC-E)
Identifier: 20.3.3.1.5
Parent bin: Cytoskeleton organisation > actin and tubulin folding > post-CCT Tubulin folding pathway > TFC tubulin folding cofactors
